Agrobacterium pusense SX41

Carbohydrate-active enzymes of this genome, by CAZy family (locus or protein name [GenBank protein]).
Taxonomy ID: 648995
Lineage: cellular organisms; Bacteria; Pseudomonadati; Pseudomonadota; Alphaproteobacteria; Hyphomicrobiales; Rhizobiaceae; Rhizobium/Agrobacterium group; Agrobacterium
Glycoside Hydrolases (GH) in 50 proteins; GlycosylTransferases (GT) in 53 proteins; Polysaccharide Lyases (PL) in 1 proteins; Carbohydrate Esterases (CE) in 4 proteins; Carbohydrate-Binding Modules (CBM) in 8 proteins

GH1
  KP800_23945 [QWW76274.1]
GH2
  KP800_12000 [QWW73413.1]
  KP800_06325 [QWW75078.1]
GH3
  KP800_07575 (NagZ) [QWW75305.1]
GH4
  KP800_15770 [QWW76653.1]
  KP800_15745 [QWW76648.1]
GH8
  KP800_16735 [QWW76824.1]
GH10
  KP800_10630 [QWW73173.1]
GH13
  KP800_19290 (AmyA) [QWW77289.1]
  KP800_10270 [QWW73106.1]
  KP800_01705 [QWW74247.1]
GH16
  KP800_18360 [QWW77118.1]
  KP800_22565 [QWW76020.1]
GH19
  KP800_03840 [QWW74629.1]
GH20
  KP800_12105 [QWW73433.1]
GH23
  KP800_26190 [QWW77711.1]
  KP800_09390 [QWW72946.1]
  KP800_26170 [QWW77707.1]
  KP800_20420 [QWW75622.1]
  KP800_24865 [QWW77480.1]
  KP800_09415 [QWW75444.1]
  KP800_04420 [QWW74733.1]
GH24
  KP800_01335 [QWW74176.1]
  KP800_22115 [QWW75936.1]
GH25
  KP800_14400 [QWW73863.1]
  KP800_09430 [QWW72952.1]
GH26
  KP800_16760 [QWW76828.1]
GH28
  KP800_24655 [QWW76403.1]
GH31
  KP800_16635 [QWW76804.1]
GH32
  KP800_03795 [QWW74622.1]
GH33
  KP800_18990 [QWW77235.1]
GH51
  KP800_24785 [QWW76429.1]
GH102
  KP800_13320 [QWW73667.1]
GH103
  KP800_21420 [QWW75803.1]
  KP800_11240 [QWW73291.1]
  KP800_13710 [QWW73736.1]
  KP800_09435 [QWW72953.1]
GH105
  KP800_24660 [QWW76404.1]
GH108
  KP800_03130 [QWW74500.1]
GH144
  KP800_17730 (fragment) [QWW77399.1]
GH154
  KP800_24765 [QWW76425.1]
GHnc
  KP800_03925 [QWW74642.1]
  KP800_01595 [QWW74225.1]
  KP800_11030 [QWW73250.1]
GT1
  KP800_12085 [QWW73430.1]
  KP800_12075 [QWW73428.1]
GT2
  KP800_11560 [QWW73346.1]
  KP800_18370 [QWW77120.1]
  KP800_00680 [QWW74062.1]
  KP800_18335 [QWW77114.1]
  KP800_21210 [QWW75763.1]
  KP800_09890 [QWW73036.1]
  KP800_22655 [QWW76036.1]
  KP800_18345 [QWW77116.1]
  KP800_10640 [QWW73175.1]
  KP800_18375 [QWW77121.1]
  KP800_16770 [QWW76830.1]
  KP800_10635 [QWW73174.1]
  KP800_18380 [QWW77122.1]
  KP800_16745 (BcsA) [QWW76826.1]
GT4
  KP800_22595 [QWW76026.1]
  KP800_05415 [QWW74913.1]
  KP800_22585 [QWW76024.1]
  KP800_12080 [QWW73429.1]
  KP800_22645 [QWW76034.1]
  KP800_16230 [QWW76731.1]
  KP800_22590 [QWW76025.1]
  KP800_15195 [QWW76547.1]
  KP800_02105 [QWW74319.1]
  KP800_09720 [QWW73006.1]
  KP800_10280 [QWW73108.1]
  KP800_12040 [QWW73421.1]
GT5
  KP800_15285 (GlgA) [QWW76562.1]
  KP800_18265 (GlgA) [QWW77101.1]
GT9
  KP800_16135 [QWW76715.1]
  KP800_16210 [QWW76727.1]
GT19
  KP800_06125 (LpxB) [QWW75041.1]
GT21
  KP800_08080 [QWW75433.1]
GT25
  KP800_09170 [QWW75442.1]
GT26
  KP800_10650 [QWW73177.1]
GT28
  KP800_09325 (MurG) [QWW72934.1]
GT30
  KP800_02290 (WaaA) [QWW74353.1]
GT32
  KP800_03285 [QWW74528.1]
GT35
  KP800_18250 [QWW77098.1]
GT51
  KP800_05905 [QWW75002.1]
  KP800_13770 [QWW73746.1]
  KP800_12710 (MtgA) [QWW75477.1]
  KP800_03735 [QWW74613.1]
  KP800_22200 (PbpC) [QWW75950.1]
GT84+GH189+GH94
  KP800_12760 [QWW73561.1]
GT107
  KP800_11685 [QWW73364.1]
  KP800_11580 [QWW73350.1]
GT119
  KP800_09330 (FtsW) [QWW72935.1]
GT121
  KP800_00695 [QWW74065.1]
GTnc
  KP800_02420 [QWW74377.1]
  KP800_18365 [QWW77119.1]
  KP800_01670 (fragment) [QWW74240.1]
PL5
  KP800_14885 [QWW76497.1]
CE4
  KP800_10425 (PuuE) [QWW73134.1]
  KP800_10880 [QWW73221.1]
CE9
  KP800_12160 (NagA) [QWW73444.1]
CE11
  KP800_09285 (LpxC) [QWW72926.1]
CBM48+GH13
  KP800_18255 (GlgB) [QWW77099.1]
  KP800_18275 (GlgX) [QWW77103.1]
  KP800_15295 (TreZ) [QWW76564.1]
  KP800_17655 (GlgX) [QWW76996.1]
CBM50
  KP800_13455 (LysM) [QWW73692.1]
  KP800_21460 [QWW75810.1]
  KP800_04625 [QWW74770.1]
CBM50+CBM50
  KP800_07530 [QWW75297.1]